Nicotinate and nicotinamide metabolism - Bacillus amyloliquefaciens XH7
KEGG pathway bxh00760
Organism: Bacillus amyloliquefaciens XH7 (Prokaryotes > Bacteria > Bacilli > Bacillus)
Projected from a reference pathway through KEGG orthologs, so not all of it need apply to this organism.
Class: Metabolism > Metabolism of cofactors and vitamins

NAD biosynthesis, aspartate => quinolinate => NAD (module M00115, complete in this genome):
Step 1: L-Aspartate => Iminoaspartate. L-Aspartate + Oxygen <=> Iminoaspartate + Hydrogen peroxide (R00481, EC 1.4.3.16). Catalysed by L-aspartate oxidase: nadB (BAXH7_02799).
Step 2: Iminoaspartate => Quinolinate. Quinolinate + 2 H2O + Orthophosphate <=> Iminoaspartate + Glycerone phosphate (R04292, EC 2.5.1.72). Catalysed by quinolinate synthase: nadA (BAXH7_02797).
Step 3: Quinolinate => Nicotinate D-ribonucleotide. Nicotinate D-ribonucleotide + Diphosphate + CO2 <=> Quinolinate + 5-Phospho-alpha-D-ribose 1-diphosphate (R03348, EC 2.4.2.19). Catalysed by nicotinate-nucleotide pyrophosphorylase (carboxylating): nadC (BAXH7_02798).
Step 4: Nicotinate D-ribonucleotide <=> Deamino-NAD+. ATP + Nicotinate D-ribonucleotide <=> Diphosphate + Deamino-NAD+ (R03005, EC 2.7.7.18). Catalysed by nicotinate-nucleotide adenylyltransferase: nadD (BAXH7_02686).
Step 5: Deamino-NAD+ => NAD+. ATP + Deamino-NAD+ + Ammonia <=> AMP + Diphosphate + NAD+ (R00189, EC 6.3.1.5). Catalysed by NAD+ synthase: nadE (BAXH7_00298).

Further reactions:
Succinate semialdehyde => Succinate. Succinate semialdehyde + NAD+ + H2O <=> Succinate + NADH + H+ (R00713, EC 1.2.1.16). Catalysed by succinate-semialdehyde dehydrogenase / glutarate-semialdehyde dehydrogenase: gabD (BAXH7_00377).
Succinate semialdehyde => Succinate. Succinate semialdehyde + NADP+ + H2O <=> Succinate + NADPH + H+ (R00714, EC 1.2.1.16, 1.2.1.79). Catalysed by succinate-semialdehyde dehydrogenase / glutarate-semialdehyde dehydrogenase: gabD.
Nicotinate D-ribonucleotide <=> Nicotinate. Nicotinate D-ribonucleotide + Diphosphate + ADP + Orthophosphate <=> Nicotinate + 5-Phospho-alpha-D-ribose 1-diphosphate + ATP + H2O + H+ (R01724, EC 6.3.4.21). Catalysed by nicotinate phosphoribosyltransferase: yueK (BAXH7_03227).
Nicotinate D-ribonucleotide => Nicotinate D-ribonucleoside. Nicotinate D-ribonucleotide + H2O <=> Nicotinate D-ribonucleoside + Orthophosphate (R03346, EC 3.1.3.5). Catalysed by 5'-nucleotidase: yhcR (BAXH7_00895); 2',3'-cyclic-nucleotide 2'-phosphodiesterase / 3'-nucleotidase / 5'-nucleotidase: yfkN (BAXH7_00751).
Nicotinate D-ribonucleoside <=> Nicotinate. Nicotinate D-ribonucleoside + Orthophosphate <=> Nicotinate + alpha-D-Ribose 1-phosphate + H+ (R02295, EC 2.4.2.1). Catalysed by purine-nucleoside phosphorylase: punA (BAXH7_01092); purine-nucleoside phosphorylase: deoD (BAXH7_01487).
Nicotinamide D-ribonucleotide <=> NAD+. ATP + Nicotinamide D-ribonucleotide <=> Diphosphate + NAD+ (R00137, EC 2.7.7.18). Catalysed by nicotinate-nucleotide adenylyltransferase: nadD.
NAD+ => NADP+. ATP + NAD+ <=> ADP + NADP+ (R00104, EC 2.7.1.23). Catalysed by NAD+ kinase: ppnK (BAXH7_02409), BAXH7_02960.
NAD+ => Nicotinamide. NAD+ + Histone N6-acetyl-L-lysine + H2O <=> Nicotinamide + Histone-L-lysine + O-Acetyl-ADP-ribose + H+ (R10633, EC 2.3.1.286). Catalysed by NAD-dependent protein deacetylase/lipoamidase: npdA (BAXH7_00940).
NAD+ => Nicotinamide. NAD+ + Protein N6-acetyl-L-lysine + H2O <=> Nicotinamide + Protein lysine + O-Acetyl-ADP-ribose + H+ (R10634, EC 2.3.1.286). Catalysed by NAD-dependent protein deacetylase/lipoamidase: npdA.
Nicotinamide D-ribonucleotide => Nicotinamide-beta-riboside. Nicotinamide D-ribonucleotide + H2O <=> Nicotinamide-beta-riboside + Orthophosphate (R02323, EC 3.1.3.5). Catalysed by 5'-nucleotidase: yhcR; 2',3'-cyclic-nucleotide 2'-phosphodiesterase / 3'-nucleotidase / 5'-nucleotidase: yfkN.
Nicotinamide-beta-riboside <=> Nicotinamide. Nicotinamide-beta-riboside + Orthophosphate <=> Nicotinamide + alpha-D-Ribose 1-phosphate (R02294, EC 2.4.2.1). Catalysed by purine-nucleoside phosphorylase: punA; purine-nucleoside phosphorylase: deoD.

Compounds on the reference map, across all species:
NAD+; NADP+; Pyruvate; Succinate; L-Aspartate; Glycerone phosphate; Fumarate; Nicotinamide; Propanoate; Succinate semialdehyde; Nicotinate; 4-Aminobutanoate; Nicotinamide D-ribonucleotide; Nicotine; Deamino-NAD+; 2,3-Dimethylmaleate; 6-Hydroxynicotinate; (S)-6-Hydroxynicotine; 2,5-Dihydroxypyridine; Nicotinate D-ribonucleotide; 6-Hydroxypseudooxynicotine; Maleic acid; Maleamate; Methylitaconate; 1-Methylnicotinamide; 2-Methyleneglutarate; (R)-6-Hydroxynicotine; 2,6-Dihydroxypyridine; Nicotinamide-beta-riboside; 2,3,6-Trihydroxypyridine; (2R,3S)-2,3-Dimethylmalate; Quinolinate; 6-Oxo-1,4,5,6-tetrahydronicotinate; Nicotinurate; Iminoaspartate; Nicotinate D-ribonucleoside; N1-Methyl-2-pyridone-5-carboxamide; N1-Methyl-4-pyridone-5-carboxamide; 1-Methylpyrrolinium; 2,6-Dihydroxynicotinate; 2,6-Dihydroxypseudooxynicotine; 4-Methylaminobutyrate; 2,6-Dihydroxy-N-methylmyosmine; Blue pigment; 2-Formylglutarate; (R)-Nicotine; (S)-2-(Hydroxymethyl)glutarate; N-Formylmaleamic acid; 4-Oxo-1-(3-pyridyl)-1-butanone; 3-Succinoylpyridine; 6-Hydroxy-3-succinoylpyridine; Pseudooxynicotine; 3,3'-Bipyridine-2,2',5,5',6,6'-hexol; 5-(N-Methyl-4,5-dihydro-1H-pyrrol-2-yl)pyridin-2-ol; N-Methylmyosmine

Modules complete in this genome:
NAD biosynthesis, aspartate => quinolinate => NAD (M00115)

Related pathways:
Citrate cycle (TCA cycle); Alanine, aspartate and glutamate metabolism; Tryptophan metabolism; Pyruvate metabolism; C5-Branched dibasic acid metabolism
